One subsystem of EMBL GEMs Geotoga petraea WG14, a genome-scale metabolic model of Geotoga petraea WG14: 59 reactions and 20 genes.
The model file names no subsystems; reactions are grouped by the subsystem or pathway that their identifiers have in BiGG, VMH, KEGG or MetaCyc, so a group may be only a fragment of its pathway.

reaction | equation | compartment | EC | gene rule | PMID
1,2 diacylglycerol transport via flipping (periplasm to cytoplasm, n-C12:0) | 1,2-Diacyl-sn-glycerol (didodecanoyl, n-C12:0) [periplasm] => 1,2-Diacyl-sn-glycerol (didodecanoyl, n-C12:0) [cytosol] | several | - | - | -
1,2 diacylglycerol transport via flipping (periplasm to cytoplasm, n-C14:0) | 1,2-Diacyl-sn-glycerol (ditetradecanoyl, n-C14:0) [periplasm] => 1,2-Diacyl-sn-glycerol (ditetradecanoyl, n-C14:0) [cytosol] | several | - | - | -
1,2 diacylglycerol transport via flipping (periplasm to cytoplasm, n-C16:0) | 1,2-Diacyl-sn-glycerol (dihexadecanoyl, n-C16:0) [periplasm] => 1,2-Diacyl-sn-glycerol (dihexadecanoyl, n-C16:0) [cytosol] | several | - | - | -
1,2 diacylglycerol transport via flipping (periplasm to cytoplasm, n-C16:1) | 1,2-Diacyl-sn-glycerol (dihexadec-9-enoyl, n-C16:1) [periplasm] => 1,2-Diacyl-sn-glycerol (dihexadec-9-enoyl, n-C16:1) [cytosol] | several | - | - | -
1,2 diacylglycerol transport via flipping (periplasm to cytoplasm, n-C18:0) | 1,2-Diacyl-sn-glycerol (dioctadecanoyl, n-C18:0) [periplasm] => 1,2-Diacyl-sn-glycerol (dioctadecanoyl, n-C18:0) [cytosol] | several | - | - | -
1,2 diacylglycerol transport via flipping (periplasm to cytoplasm, n-C18:1) | 1,2-Diacyl-sn-glycerol (dioctadec-11-enoyl, n-C18:1) [periplasm] => 1,2-Diacyl-sn-glycerol (dioctadec-11-enoyl, n-C18:1) [cytosol] | several | - | - | -
2-Acyl-sn-glycero-3-phosphatidate (n-C12:0) transporter via facilitated diffusion (periplasm) | 2-dodecanoyl-sn-glycerol 3-phosphate [periplasm] => 2-dodecanoyl-sn-glycerol 3-phosphate [cytosol] | several | - | - | -
2-Acyl-sn-glycero-3-phosphatidate (n-C14:0) transporter via facilitated diffusion (periplasm) | 2-tetradecanoyl-sn-glycerol 3-phosphate [periplasm] => 2-tetradecanoyl-sn-glycerol 3-phosphate [cytosol] | several | - | - | -
2-Acyl-sn-glycero-3-phosphatidate (n-C16:1) transporter via facilitated diffusion (periplasm) | 2-hexadec-9-enoyl-sn-glycerol 3-phosphate [periplasm] => 2-hexadec-9-enoyl-sn-glycerol 3-phosphate [cytosol] | several | - | - | -
2-Acyl-sn-glycero-3-phosphatidate (n-C18:1) transporter via facilitated diffusion (periplasm) | 2-octadec-11-enoyl-sn-glycerol 3-phosphate [periplasm] => 2-octadec-11-enoyl-sn-glycerol 3-phosphate [cytosol] | several | - | - | -
2-Acyl-sn-glycero-3-phosphoethanolamine (n-C12:0) transporter via facilitated diffusion (periplasm) | 2-Acyl-sn-glycero-3-phosphoethanolamine (n-C12:0) [periplasm] => 2-Acyl-sn-glycero-3-phosphoethanolamine (n-C12:0) [cytosol] | several | - | - | -
2-Acyl-sn-glycero-3-phosphoethanolamine (n-C14:0) transporter via facilitated diffusion (periplasm) | 2-Acyl-sn-glycero-3-phosphoethanolamine (n-C14:0) [periplasm] => 2-Acyl-sn-glycero-3-phosphoethanolamine (n-C14:0) [cytosol] | several | - | - | -
2-Acyl-sn-glycero-3-phosphoethanolamine (n-C14:1) transporter via facilitated diffusion (periplasm) | 2-Acyl-sn-glycero-3-phosphoethanolamine (n-C14:1) [periplasm] => 2-Acyl-sn-glycero-3-phosphoethanolamine (n-C14:1) [cytosol] | several | - | - | -
2-Acyl-sn-glycero-3-phosphoethanolamine (n-C18:0) transporter via facilitated diffusion (periplasm) | 2-Acyl-sn-glycero-3-phosphoethanolamine (n-C18:0) [periplasm] => 2-Acyl-sn-glycero-3-phosphoethanolamine (n-C18:0) [cytosol] | several | - | - | -
2-Acyl-sn-glycero-3-phosphoethanolamine (n-C18:1) transporter via facilitated diffusion (periplasm) | 2-Acyl-sn-glycero-3-phosphoethanolamine (n-C18:1) [periplasm] => 2-Acyl-sn-glycero-3-phosphoethanolamine (n-C18:1) [cytosol] | several | - | - | -
2-Acyl-sn-glycero-3-phosphoglycerol (n-C16:0) transporter via facilitated diffusion (periplasm) | 2-Acyl-sn-glycero-3-phosphoglycerol (n-C16:0) [periplasm] => 2-Acyl-sn-glycero-3-phosphoglycerol (n-C16:0) [cytosol] | several | - | - | -
2-Acyl-sn-glycero-3-phosphoglycerol (n-C18:0) transporter via facilitated diffusion (periplasm) | 2-Acyl-sn-glycero-3-phosphoglycerol (n-C18:0) [periplasm] => 2-Acyl-sn-glycero-3-phosphoglycerol (n-C18:0) [cytosol] | several | - | - | -
4 hydroxyphenylacetate transport in via proton symport periplasm | H+ [periplasm] + 4-Hydroxyphenylacetate [periplasm] => H+ [cytosol] + 4-Hydroxyphenylacetate [cytosol] | several | - | - | -
Adenosine transport in via proton symport (periplasm) | Adenosine [periplasm] + H+ [periplasm] <=> Adenosine [cytosol] + H+ [cytosol] | several | - | - | -
D-alanyl-D-alanine (DalaDala) transport via ABC system (periplasm) | ATP [cytosol] + H2O [cytosol] + D-Alanyl-D-alanine [periplasm] => ADP [cytosol] + D-Alanyl-D-alanine [cytosol] + H+ [cytosol] + Phosphate [cytosol] | several | - | (WP_091401922.1 and WP_091401927.1 and WP_091402158.1 and WP_091402483.1 and WP_091403128.1) or (WP_091401927.1 and WP_091402158.1 and WP_091402483.1 and WP_091403128.1 and WP_091403134.1) | -
L-Cysteinylglycine (Cys-Gly) transport via ABC system (periplasm) | ATP [cytosol] + H2O [cytosol] + Cys-Gly [periplasm] => ADP [cytosol] + Cys-Gly [cytosol] + H+ [cytosol] + Phosphate [cytosol] | several | - | (WP_091401922.1 and WP_091401927.1 and WP_091402158.1 and WP_091402483.1 and WP_091403128.1) or (WP_091401927.1 and WP_091402158.1 and WP_091402483.1 and WP_091403128.1 and WP_091403134.1) | -
Choline transport via ABC system (periplasm) | ATP [cytosol] + H2O [cytosol] + Choline [periplasm] => ADP [cytosol] + Choline [cytosol] + H+ [cytosol] + Phosphate [cytosol] | several | - | WP_091404440.1 and WP_091404585.1 and WP_091404586.1 | -
D-alanine transport in via proton symport (periplasm) | D-Alanine [periplasm] + H+ [periplasm] => D-Alanine [cytosol] + H+ [cytosol] | several | - | - | -
D-arabinose transport via proton antiport (periplasm) | H+ [periplasm] + D Arabinose [cytosol] => H+ [cytosol] + D Arabinose [periplasm] | several | - | WP_091403623.1 | -
Glycerol transport via channel (periplasm) | Glycerol [cytosol] <=> Glycerol [periplasm] | several | - | none (spontaneous) | -
H2O transport via diffusion (periplasm) | H2O [periplasm] <=> H2O [cytosol] | several | - | none (spontaneous) | -
L-isoleucine transport via ABC system (periplasm) | ATP [cytosol] + H2O [cytosol] + L-Isoleucine [periplasm] => ADP [cytosol] + H+ [cytosol] + L-Isoleucine [cytosol] + Phosphate [cytosol] | several | - | WP_091402692.1 and WP_091402694.1 and WP_091402696.1 and WP_091402698.1 and WP_091402699.1 | -
L-leucine transport via ABC system (periplasm) | ATP [cytosol] + H2O [cytosol] + L-Leucine [periplasm] => ADP [cytosol] + H+ [cytosol] + L-Leucine [cytosol] + Phosphate [cytosol] | several | - | WP_091402692.1 and WP_091402694.1 and WP_091402696.1 and WP_091402698.1 and WP_091402699.1 | -
Melibiose transport in via symport (periplasm) | H+ [periplasm] + Melibiose [periplasm] => H+ [cytosol] + Melibiose [cytosol] | several | - | WP_091403618.1 | -
Phosphatidate transport via ABC system (n-C12:0, periplasm) | ATP [cytosol] + H2O [cytosol] + 1,2-didodecanoyl-sn-glycerol 3-phosphate [cytosol] => ADP [cytosol] + H+ [cytosol] + Phosphate [cytosol] + 1,2-didodecanoyl-sn-glycerol 3-phosphate [periplasm] | several | - | WP_091403261.1 or WP_091405144.1 | -
Phosphatidate transport via ABC system (n-C14:0, periplasm) | ATP [cytosol] + H2O [cytosol] + 1,2-ditetradecanoyl-sn-glycerol 3-phosphate [cytosol] => ADP [cytosol] + H+ [cytosol] + Phosphate [cytosol] + 1,2-ditetradecanoyl-sn-glycerol 3-phosphate [periplasm] | several | - | WP_091403261.1 or WP_091405144.1 | -
Phosphatidate transport via ABC system (n-C16:0, periplasm) | ATP [cytosol] + H2O [cytosol] + 1,2-dihexadecanoyl-sn-glycerol 3-phosphate [cytosol] => ADP [cytosol] + H+ [cytosol] + Phosphate [cytosol] + 1,2-dihexadecanoyl-sn-glycerol 3-phosphate [periplasm] | several | - | WP_091403261.1 or WP_091405144.1 | -
Phosphatidate transport via ABC system (n-C16:1, periplasm) | ATP [cytosol] + H2O [cytosol] + 1,2-dihexadec-9-enoyl-sn-glycerol 3-phosphate [cytosol] => ADP [cytosol] + H+ [cytosol] + Phosphate [cytosol] + 1,2-dihexadec-9-enoyl-sn-glycerol 3-phosphate [periplasm] | several | - | WP_091403261.1 or WP_091405144.1 | -
Phosphatidate transport via ABC system (n-C18:0, periplasm) | ATP [cytosol] + H2O [cytosol] + 1,2-dioctadecanoyl-sn-glycerol 3-phosphate [cytosol] => ADP [cytosol] + H+ [cytosol] + Phosphate [cytosol] + 1,2-dioctadecanoyl-sn-glycerol 3-phosphate [periplasm] | several | - | WP_091403261.1 or WP_091405144.1 | -
Phosphatidate transport via ABC system (n-C18:1, periplasm) | ATP [cytosol] + H2O [cytosol] + 1,2-dioctadec-11-enoyl-sn-glycerol 3-phosphate [cytosol] => ADP [cytosol] + H+ [cytosol] + Phosphate [cytosol] + 1,2-dioctadec-11-enoyl-sn-glycerol 3-phosphate [periplasm] | several | - | WP_091403261.1 or WP_091405144.1 | -
Phenylacetic acid transport via sodium symport MSF | Sodium [periplasm] + Phenylacetic acid [periplasm] <=> Sodium [cytosol] + Phenylacetic acid [cytosol] | several | - | - | -
Phosphatidylethanolamine transport via ABC system (n-C12:0, periplasm) | ATP [cytosol] + H2O [cytosol] + Phosphatidylethanolamine (didodecanoyl, n-C12:0) [cytosol] => ADP [cytosol] + H+ [cytosol] + Phosphate [cytosol] + Phosphatidylethanolamine (didodecanoyl, n-C12:0) [periplasm] | several | - | WP_091403261.1 or WP_091405144.1 | -
Phosphatidylethanolamine transport via ABC system (n-C14:0, periplasm) | ATP [cytosol] + H2O [cytosol] + Phosphatidylethanolamine (ditetradecanoyl, n-C14:0) [cytosol] => ADP [cytosol] + H+ [cytosol] + Phosphate [cytosol] + Phosphatidylethanolamine (ditetradecanoyl, n-C14:0) [periplasm] | several | - | WP_091403261.1 or WP_091405144.1 | -
Phosphatidylethanolamine transport via ABC system (n-C14:1, periplasm) | ATP [cytosol] + H2O [cytosol] + Phosphatidylethanolamine (ditetradec-7-enoyl, n-C14:1) [cytosol] => ADP [cytosol] + H+ [cytosol] + Phosphate [cytosol] + Phosphatidylethanolamine (ditetradec-7-enoyl, n-C14:1) [periplasm] | several | - | WP_091403261.1 or WP_091405144.1 | -
Phosphatidylethanolamine transport via ABC system (n-C18:0, periplasm) | ATP [cytosol] + H2O [cytosol] + Phosphatidylethanolamine (dioctadecanoyl, n-C18:0) [cytosol] => ADP [cytosol] + H+ [cytosol] + Phosphate [cytosol] + Phosphatidylethanolamine (dioctadecanoyl, n-C18:0) [periplasm] | several | - | WP_091403261.1 or WP_091405144.1 | -
Phosphatidylethanolamine transport via ABC system (n-C18:1, periplasm) | ATP [cytosol] + H2O [cytosol] + Phosphatidylethanolamine (dioctadec-11-enoyl, n-C18:1) [cytosol] => ADP [cytosol] + H+ [cytosol] + Phosphate [cytosol] + Phosphatidylethanolamine (dioctadec-11-enoyl, n-C18:1) [periplasm] | several | - | WP_091403261.1 or WP_091405144.1 | -
Phosphatidylglycerol transport via ABC system (n-C12:0, periplasm) | ATP [cytosol] + H2O [cytosol] + Phosphatidylglycerol (didodecanoyl, n-C12:0) [cytosol] => ADP [cytosol] + H+ [cytosol] + Phosphate [cytosol] + Phosphatidylglycerol (didodecanoyl, n-C12:0) [periplasm] | several | - | WP_091403261.1 or WP_091405144.1 | -
Phosphatidylglycerol transport via ABC system (n-C14:0, periplasm) | ATP [cytosol] + H2O [cytosol] + Phosphatidylglycerol (ditetradecanoyl, n-C14:0) [cytosol] => ADP [cytosol] + H+ [cytosol] + Phosphate [cytosol] + Phosphatidylglycerol (ditetradecanoyl, n-C14:0) [periplasm] | several | - | WP_091403261.1 or WP_091405144.1 | -
Phosphatidylglycerol transport via ABC system (n-C16:0, periplasm) | ATP [cytosol] + H2O [cytosol] + Phosphatidylglycerol (dihexadecanoyl, n-C16:0) [cytosol] => ADP [cytosol] + H+ [cytosol] + Phosphate [cytosol] + Phosphatidylglycerol (dihexadecanoyl, n-C16:0) [periplasm] | several | - | WP_091403261.1 or WP_091405144.1 | -
Phosphatidylglycerol transport via ABC system (n-C16:1, periplasm) | ATP [cytosol] + H2O [cytosol] + Phosphatidylglycerol (dihexadec-9-enoyl, n-C16:1) [cytosol] => ADP [cytosol] + H+ [cytosol] + Phosphate [cytosol] + Phosphatidylglycerol (dihexadec-9-enoyl, n-C16:1) [periplasm] | several | - | WP_091403261.1 or WP_091405144.1 | -
Phosphatidylglycerol transport via ABC system (n-C18:0, periplasm) | ATP [cytosol] + H2O [cytosol] + Phosphatidylglycerol (dioctadecanoyl, n-C18:0) [cytosol] => ADP [cytosol] + H+ [cytosol] + Phosphate [cytosol] + Phosphatidylglycerol (dioctadecanoyl, n-C18:0) [periplasm] | several | - | WP_091403261.1 or WP_091405144.1 | -
Phosphatidylglycerol transport via ABC system (n-C18:1, periplasm) | ATP [cytosol] + H2O [cytosol] + Phosphatidylglycerol (dioctadec-11-enoyl, n-C18:1) [cytosol] => ADP [cytosol] + H+ [cytosol] + Phosphate [cytosol] + Phosphatidylglycerol (dioctadec-11-enoyl, n-C18:1) [periplasm] | several | - | WP_091403261.1 or WP_091405144.1 | -
Phosphatidylglycerophosphate transport via ABC system (n-C12:0, periplasm) | ATP [cytosol] + H2O [cytosol] + Phosphatidylglycerophosphate (didodecanoyl, n-C12:0) [cytosol] => ADP [cytosol] + H+ [cytosol] + Phosphate [cytosol] + Phosphatidylglycerophosphate (didodecanoyl, n-C12:0) [periplasm] | several | - | WP_091403261.1 or WP_091405144.1 | -
Phosphatidylglycerophosphate transport via ABC system (n-C14:0, periplasm) | ATP [cytosol] + H2O [cytosol] + Phosphatidylglycerophosphate (ditetradecanoyl, n-C14:0) [cytosol] => ADP [cytosol] + H+ [cytosol] + Phosphate [cytosol] + Phosphatidylglycerophosphate (ditetradecanoyl, n-C14:0) [periplasm] | several | - | WP_091403261.1 or WP_091405144.1 | -
Phosphatidylglycerophosphate transport via ABC system (n-C16:0, periplasm) | ATP [cytosol] + H2O [cytosol] + Phosphatidylglycerophosphate (dihexadecanoyl, n-C16:0) [cytosol] => ADP [cytosol] + H+ [cytosol] + Phosphate [cytosol] + Phosphatidylglycerophosphate (dihexadecanoyl, n-C16:0) [periplasm] | several | - | WP_091403261.1 or WP_091405144.1 | -
Phosphatidylglycerophosphate transport via ABC system (n-C16:1, periplasm) | ATP [cytosol] + H2O [cytosol] + Phosphatidylglycerophosphate (dihexadec-9-enoyl, n-C16:1) [cytosol] => ADP [cytosol] + H+ [cytosol] + Phosphate [cytosol] + Phosphatidylglycerophosphate (dihexadec-9-enoyl, n-C16:1) [periplasm] | several | - | WP_091403261.1 or WP_091405144.1 | -
Phosphatidylglycerophosphate transport via ABC system (n-C18:0, periplasm) | ATP [cytosol] + H2O [cytosol] + Phosphatidylglycerophosphate (dioctadecanoyl, n-C18:0) [cytosol] => ADP [cytosol] + H+ [cytosol] + Phosphate [cytosol] + Phosphatidylglycerophosphate (dioctadecanoyl, n-C18:0) [periplasm] | several | - | WP_091403261.1 or WP_091405144.1 | -
Phosphatidylglycerophosphate transport via ABC system (n-C18:1, periplasm) | ATP [cytosol] + H2O [cytosol] + Phosphatidylglycerophosphate (dioctadec-11-enoyl, n-C18:1) [cytosol] => ADP [cytosol] + H+ [cytosol] + Phosphate [cytosol] + Phosphatidylglycerophosphate (dioctadec-11-enoyl, n-C18:1) [periplasm] | several | - | WP_091403261.1 or WP_091405144.1 | -
Inorganic diphosphatase (one proton translocation) (periplasm) | H2O [cytosol] + Diphosphate [cytosol] => 2 Phosphate [cytosol] + H+ [periplasm] | several | 3.6.1.1 | WP_091403588.1 | -
L-proline transport via ABC system (periplasm) | ATP [cytosol] + H2O [cytosol] + L-Proline [periplasm] => ADP [cytosol] + H+ [cytosol] + Phosphate [cytosol] + L-Proline [cytosol] | several | - | WP_091404440.1 and WP_091404585.1 and WP_091404586.1 | -
L-Prolinylglycine (Pro-Gly) transport via ABC system (periplasm) | ATP [cytosol] + H2O [cytosol] + L-Prolinylglycine [periplasm] => ADP [cytosol] + H+ [cytosol] + Phosphate [cytosol] + L-Prolinylglycine [cytosol] | several | - | (WP_091401922.1 and WP_091401927.1 and WP_091402158.1 and WP_091402483.1 and WP_091403128.1) or (WP_091401927.1 and WP_091402158.1 and WP_091402483.1 and WP_091403128.1 and WP_091403134.1) | -
Uridine transport in via proton symport (periplasm) | H+ [periplasm] + Uridine [periplasm] <=> H+ [cytosol] + Uridine [cytosol] | several | - | - | -
Glutathione export via ABC system (cytoplasm to periplasm) | ATP [cytosol] + Reduced glutathione [cytosol] + H2O [cytosol] => ADP [cytosol] + H+ [cytosol] + Phosphate [cytosol] + Reduced glutathione [periplasm] | several | - | WP_091402414.1 | -
Reduced glutathione via ABC system (periplasm) | ATP [cytosol] + H2O [cytosol] + Reduced glutathione [periplasm] => ADP [cytosol] + Reduced glutathione [cytosol] + H+ [cytosol] + Phosphate [cytosol] | several | - | - | -

Genes: WP_091401922.1, WP_091401927.1, WP_091402158.1, WP_091402483.1, WP_091403128.1, WP_091403134.1, WP_091404440.1, WP_091404585.1, WP_091404586.1, WP_091403623.1, WP_091402414.1, WP_091402692.1, WP_091402694.1, WP_091402696.1, WP_091402698.1, WP_091402699.1, WP_091403618.1, WP_091403261.1, WP_091405144.1, WP_091403588.1

Subsystem: Transport, Inner Membrane